Organism: Shewanella livingstonensis. Proteins placed by automatic annotation (unreviewed entries).

Sub-pathway: (R)-lactate from methylglyoxal
Step 1 of 2: lactoylglutathione lyase (EC 4.4.1.5). Genes: gloA (EGC82_10245, A0A3G8LUQ1), gloA (EGC82_10720, A0A3G8LWZ8)
  (R)-S-lactoylglutathione = methylglyoxal + glutathione [RHEA:19069]
Step 2 of 2: hydroxyacylglutathione hydrolase (EC 3.1.2.6). Genes: gloB (EGC82_10100, A0A3G8LTY0)
  an S-(2-hydroxyacyl)glutathione + H2O = a 2-hydroxy carboxylate + glutathione + H(+) [RHEA:21864]

Pathway: methylglyoxal degradation (secondary metabolite metabolism) in Shewanella livingstonensis.
